Organism: Ceratophyllum demersum
Source: MapMan bin assignment (PLAZA 5.0)

Phosphorylation (8):
CDE02G2145, CDE04G0849, CDE04G1797, CDE04G3375, CDE04G3560, CDE06G0295, CDE07G0946, CDE07G1609

Dephosphorylation (3):
CDE08G1463, CDE11G0210, CDE06G0455

Hydrolysis and phosphorolysis (20):
CDE07G0740, CDE02G4731, CDE10G0125, CDE02G1349, CDE12G0716, CDE08G1248, CDE07G0280, CDE10G1198, CDE10G1319, CDE02G4641, CDE09G0932, CDE11G1197, CDE02G0888, CDE06G2429, CDE02G3461, CDE05G3355, CDE06G1604, CDE04G0949, CDE11G0917, CDE06G2643

Sugar translocation (3):
CDE06G0151, CDE11G1065, CDE12G0776

Maltose (3):
CDE07G2046, CDE08G1108, CDE09G1189

MapMan bin: Carbohydrate metabolism > starch metabolism > degradation
Identifier: 3.2.3
Parent bin: Carbohydrate metabolism > starch metabolism
Child terms with annotated genes: Carbohydrate metabolism > starch metabolism > degradation > phosphorylation (8); Carbohydrate metabolism > starch metabolism > degradation > dephosphorylation (3); Carbohydrate metabolism > starch metabolism > degradation > hydrolysis and phosphorolysis (20); Carbohydrate metabolism > starch metabolism > degradation > sugar translocation (3); Carbohydrate metabolism > starch metabolism > degradation > maltose metabolism (3)
